Organism: Oryza sativa Japonica Group
Source: MapMan bin assignment (MapMan store resource 541)

Genes assigned to this bin (1):
- LOC4340349 (origin of replication complex subunit 1-like)

MapMan bin: Cell division > DNA replication > preinitiation > origin recognition complex > component ORC1
Identifier: 13.1.1.1.1
Parent bin: Cell division > DNA replication > preinitiation > origin recognition complex
